L-valine biosynthesis in Fusarium culmorum

Class: Amino-acid biosynthesis. Proteins placed by automatic annotation (unreviewed entries).

Sub-pathway: L-valine from pyruvate
Step 1 of 4: acetolactate synthase (EC 2.2.1.6). Genes: FCULG_00003768 (A0A2T4H972)
  2 pyruvate + H(+) = (2S)-2-acetolactate + CO2 [RHEA:25249]
Step 2 of 4: ketol-acid reductoisomerase (NADP(+)) (EC 1.1.1.86); ketol-acid reductoisomerase [NAD(P)(+)] (EC 1.1.1.383). Genes: FCULG_00009586 (A0A2T4GI95)
  (2R)-2,3-dihydroxy-3-methylbutanoate + NADP(+) = (2S)-2-acetolactate + NADPH + H(+) [RHEA:22068]
  (2R,3R)-2,3-dihydroxy-3-methylpentanoate + NADP(+) = (S)-2-ethyl-2-hydroxy-3-oxobutanoate + NADPH + H(+) [RHEA:13493]
Step 3 of 4: dihydroxy-acid dehydratase (EC 4.2.1.9). Genes: FCULG_00011605 (A0A2T4H5P4), FCULG_00004834 (A0A2T4HBR2)
  (2R)-2,3-dihydroxy-3-methylbutanoate = 3-methyl-2-oxobutanoate + H2O [RHEA:24809]
  (2R,3R)-2,3-dihydroxy-3-methylpentanoate = (S)-3-methyl-2-oxopentanoate + H2O [RHEA:27694]

Not placed at a step:
Other members. Genes: FCULG_00001732 (A0A2T4GQ03)
